A KEGG organism pathway
Organism: Proteus penneri (Prokaryotes > Bacteria > Enterobacteria > Proteus)
The steps and any description are KEGG's general ones. This genome's genes are matched to them by orthology.
Only part of this genome's gene assignments is listed here.

[Reaction sequence 1]
1) Pyruvate => (S)-2-Acetolactate. (S)-2-Acetolactate + CO2 <=> 2 Pyruvate (R00226, EC 2.2.1.6). Catalysed by acetolactate synthase I/II/III large subunit: alsS (I6G31_00125), ilvB (I6G31_07485), I6G31_08485; acetolactate synthase I/III small subunit: ilvN (I6G31_07480); acetolactate synthase II small subunit: ilvM (I6G31_08480).
2) (S)-2-Acetolactate <=> 3-Hydroxy-3-methyl-2-oxobutanoic acid (R05071, EC 1.1.1.86). Catalysed by ketol-acid reductoisomerase: ilvC (I6G31_08455).
3) 3-Hydroxy-3-methyl-2-oxobutanoic acid <=> (R)-2,3-Dihydroxy-3-methylbutanoate. (R)-2,3-Dihydroxy-3-methylbutanoate + NADP+ <=> 3-Hydroxy-3-methyl-2-oxobutanoic acid + NADPH + H+ (R04440, EC 1.1.1.86). Catalysed by ketol-acid reductoisomerase: ilvC.
- Alternative to steps 2-3: (S)-2-Acetolactate => (R)-2,3-Dihydroxy-3-methylbutanoate. (R)-2,3-Dihydroxy-3-methylbutanoate + NADP+ <=> (S)-2-Acetolactate + NADPH + H+ (R04439, EC 1.1.1.86). Catalysed by ketol-acid reductoisomerase: ilvC.
4) (R)-2,3-Dihydroxy-3-methylbutanoate => 3-Methyl-2-oxobutanoic acid. (R)-2,3-Dihydroxy-3-methylbutanoate <=> 3-Methyl-2-oxobutanoic acid + H2O (R04441, EC 4.2.1.9). Catalysed by dihydroxy-acid dehydratase: ilvD (I6G31_08470).
5) 3-Methyl-2-oxobutanoic acid => L-Valine. L-Valine + 2-Oxoglutarate <=> 3-Methyl-2-oxobutanoic acid + L-Glutamate (R01214, EC 2.6.1.42). Catalysed by branched-chain amino acid aminotransferase: ilvE (I6G31_08475).
6) New starting compound: 2-Oxobutanoate => (S)-2-Aceto-2-hydroxybutanoate. Pyruvate + 2-Oxobutanoate <=> (S)-2-Aceto-2-hydroxybutanoate + CO2 (R08648, EC 2.2.1.6). Catalysed by acetolactate synthase I/II/III large subunit: alsS, ilvB, I6G31_08485; acetolactate synthase I/III small subunit: ilvN; acetolactate synthase II small subunit: ilvM.
7) (S)-2-Aceto-2-hydroxybutanoate <=> (R)-3-Hydroxy-3-methyl-2-oxopentanoate (R05069, EC 1.1.1.86). Catalysed by ketol-acid reductoisomerase: ilvC.
8) (R)-3-Hydroxy-3-methyl-2-oxopentanoate <=> (R)-2,3-Dihydroxy-3-methylpentanoate. (R)-2,3-Dihydroxy-3-methylpentanoate + NADP+ <=> (R)-3-Hydroxy-3-methyl-2-oxopentanoate + NADPH + H+ (R05068, EC 1.1.1.86). Catalysed by ketol-acid reductoisomerase: ilvC.
9) (R)-2,3-Dihydroxy-3-methylpentanoate => (S)-3-Methyl-2-oxopentanoic acid. (R)-2,3-Dihydroxy-3-methylpentanoate <=> (S)-3-Methyl-2-oxopentanoic acid + H2O (R05070, EC 4.2.1.9). Catalysed by dihydroxy-acid dehydratase: ilvD.
10) (S)-3-Methyl-2-oxopentanoic acid => L-Isoleucine. L-Isoleucine + 2-Oxoglutarate <=> (S)-3-Methyl-2-oxopentanoic acid + L-Glutamate (R02199, EC 2.6.1.42). Catalysed by branched-chain amino acid aminotransferase: ilvE.

[Reaction sequence 2]
1) 3-Methyl-2-oxobutanoic acid + Acetyl-CoA => alpha-Isopropylmalate. alpha-Isopropylmalate + CoA <=> Acetyl-CoA + 3-Methyl-2-oxobutanoic acid + H2O (R01213, EC 2.3.3.13). Catalysed by 2-isopropylmalate synthase: leuA (I6G31_14305).
2) alpha-Isopropylmalate <=> (2R,3S)-3-Isopropylmalate. alpha-Isopropylmalate <=> 2-Isopropylmaleate + H2O (R03968, EC 4.2.1.33). Catalysed by 3-isopropylmalate/(R)-2-methylmalate dehydratase large subunit: leuC (I6G31_14295); 3-isopropylmalate/(R)-2-methylmalate dehydratase small subunit: leuD (I6G31_14290). Then: (2R,3S)-3-Isopropylmalate <=> 2-Isopropylmaleate + H2O (R04001, EC 4.2.1.33). Catalysed by 3-isopropylmalate/(R)-2-methylmalate dehydratase large subunit: leuC; 3-isopropylmalate/(R)-2-methylmalate dehydratase small subunit: leuD.
3) (2R,3S)-3-Isopropylmalate => 4-Methyl-2-oxopentanoate. (2R,3S)-3-Isopropylmalate + NAD+ <=> (2S)-2-Isopropyl-3-oxosuccinate + NADH + H+ (R04426, EC 1.1.1.85). Catalysed by 3-isopropylmalate dehydrogenase: leuB (I6G31_14300). Then: 4-Methyl-2-oxopentanoate + CO2 <=> (2S)-2-Isopropyl-3-oxosuccinate (R01652). Non-enzymatic.

[Reaction sequence 3 (genes listed for only part of it)]
1) Pyruvate => (R)-2-Methylmalate. Reaction R07399.
2) (R)-2-Methylmalate => 2-Methylmaleate. (R)-2-Methylmalate <=> 2-Methylmaleate + H2O (R03896, EC 4.2.1.35). Catalysed by 3-isopropylmalate/(R)-2-methylmalate dehydratase large subunit: leuC; 3-isopropylmalate/(R)-2-methylmalate dehydratase small subunit: leuD.
3) 2-Methylmaleate => D-erythro-3-Methylmalate. 2-Methylmaleate + H2O <=> D-erythro-3-Methylmalate (R03898, EC 4.2.1.35). Catalysed by 3-isopropylmalate/(R)-2-methylmalate dehydratase large subunit: leuC; 3-isopropylmalate/(R)-2-methylmalate dehydratase small subunit: leuD.
4) D-erythro-3-Methylmalate => 2-Oxobutanoate. 2-Oxobutanoate + CO2 + NADH + H+ <=> D-erythro-3-Methylmalate + NAD+ (R00994, EC 1.1.1.85). Catalysed by 3-isopropylmalate dehydrogenase: leuB.

[Further reactions]
- L-Threonine => 2-Oxobutanoate. L-Threonine <=> 2-Oxobutanoate + Ammonia (R00996, EC 4.3.1.19). Catalysed by threonine dehydratase: ilvA (I6G31_08465).
- 3-Methyl-2-oxobutanoic acid <=> L-Valine. L-Valine + Pyruvate <=> 3-Methyl-2-oxobutanoic acid + L-Alanine (R01215, EC 2.6.1.66). Catalysed by valine--pyruvate aminotransferase: I6G31_10830; alanine-synthesizing transaminase: I6G31_16045.
- L-Leucine <=> 4-Methyl-2-oxopentanoate. L-Leucine + 2-Oxoglutarate <=> 4-Methyl-2-oxopentanoate + L-Glutamate (R01090, EC 2.6.1.42). Catalysed by branched-chain amino acid aminotransferase: ilvE.

This pathway is Valine, leucine and isoleucine biosynthesis - Proteus penneri.
KEGG pathway ppee00290
Class: Metabolism > Amino acid metabolism

[Modules complete in this genome]
- Valine/isoleucine biosynthesis, pyruvate => valine / 2-oxobutanoate => isoleucine (M00019)
- Isoleucine biosynthesis, threonine => 2-oxobutanoate => isoleucine (M00570)
- Leucine biosynthesis, 2-oxoisovalerate => 2-oxoisocaproate (M00432)
